L-cysteine degradation IV

Organism: Musa acuminata
Source: BananaCyc enzyme list, placed on PMN pathways by enzyme name (computationally predicted pathway/genome database)

Identifier: PWY-8452
Pathway class: L-cysteine Degradation
Evidence in the reference record: experimental

Reactions in order:
1. L-cysteine + an unsulfurated [sulfur carrier] => L-alanine + a sulfurated [sulfur carrier] (EC 2.8.1.7; RXN-12588)
   enzyme: cysteine desulfurase, encoded by MA10_G09430, MA10_G09440, MA10_G16180, MA11_G18290, MA01_G16280, MA08_G02740, MA02_G18460, MA04_G12350, MA03_G02660, MA08_G25850, MA09_G26770

Genes (11): MA10_G09430, MA10_G09440, MA10_G16180, MA11_G18290, MA01_G16280, MA08_G02740, MA02_G18460, MA04_G12350, MA03_G02660, MA08_G25850, MA09_G26770
